EMBL GEMs Marinobacter excellens HL 55: Nitrogen metabolism
Organism: Marinobacter excellens HL 55
7 reactions and 6 genes.
The model file names no subsystems; reactions are grouped by the subsystem or pathway that their identifiers have in BiGG, VMH, KEGG or MetaCyc, so a group may be only a fragment of its pathway.

reaction | equation | compartment | EC | gene rule | PMID
Agmatine deaminase | Agmatine + H2O → H+ + Ammonium + N-Carbamoylputrescine | cytosol | 3.5.3.12 | WP_082049038.1 | -
N-carbamoylputrescine amidohydrolase | 2 H+ + 2 H2O + N-Carbamoylputrescine → Bicarbonate + Ammonium + Putrescine | cytosol | - | WP_044386030.1 | -
Cyanate aminohydrolase | Cyanate + 3 H+ + Bicarbonate → 2 CO2 + Ammonium | cytosol | 4.2.1.104 | WP_044389608.1 | -
Nitrate reductase (Ubiquinol-8) | Ubiquinol-8 [cytosol] + Nitrate [periplasm] → Ubiquinone-8 [cytosol] + H2O [periplasm] + Nitrite [periplasm] | several | - | WP_044386944.1 and WP_044386946.1 and WP_044386948.1 | -
Nitrate reductase (Menaquinol-8) (periplasm) | Menaquinol 8 [cytosol] + Nitrate [periplasm] → Menaquinone 8 [cytosol] + H2O [periplasm] + Nitrite [periplasm] | several | 1.7.99.4 | WP_044386944.1 and WP_044386946.1 and WP_044386948.1 | -
Nitrate reductase (Cytochrome c) periplasmic | 4 H+ [cytosol] + Nitrate [cytosol] + 2 Ferrocytochrome C [cytosol] → H2O [cytosol] + Nitrite [cytosol] + 2 H+ [periplasm] + 2 Ferricytochrome c [cytosol] | several | - | - | -
Ferredoxin-Nitrite Reductase | 8 H+ + Nitrite + 6 Reduced ferredoxin → 2 H2O + Ammonium + 6 Oxidized ferredoxin | cytosol | 1.7.7.1 | - | -